Chromatin organisation > DNA methylation > ROS1-mediated DNA demethylation
Avicennia marina, MapMan bin assignment (PLAZA 5.0)

Identifier: 12.5.3
Parent bin: Chromatin organisation > DNA methylation
Child terms with annotated genes: Chromatin organisation > DNA methylation > ROS1-mediated DNA demethylation > methylcytosine-specific DNA glycosylase (ROS1) (3); Chromatin organisation > DNA methylation > ROS1-mediated DNA demethylation > ROS1-recruitment complex (6); Chromatin organisation > DNA methylation > ROS1-mediated DNA demethylation > regulatory factor (MEM1) (1)

Chromatin organisation > DNA methylation > ROS1-mediated DNA demethylation > methylcytosine-specific DNA glycosylase (ROS1) (3):
- MSTRG.19228
- MSTRG.21064
- MSTRG.9109

Chromatin organisation > DNA methylation > ROS1-mediated DNA demethylation > ROS1-recruitment complex (6):
MSTRG.12872, MSTRG.13929, MSTRG.13940, MSTRG.21183, MSTRG.22649, MSTRG.9162

Chromatin organisation > DNA methylation > ROS1-mediated DNA demethylation > regulatory factor (MEM1) (1):
- MSTRG.11317
